Organism: Helianthus annuus
Source: MapMan bin assignment (PLAZA 5.0)

Genes assigned to this bin (1):
- HanXRQChr10g0309421

MapMan bin: External stimuli response > pathogen > effector-triggered immunity (ETI) network > EDS1-PAD4/SAG101 signalling heterodimers > component PAD4
Identifier: 26.9.2.4.2
Parent bin: External stimuli response > pathogen > effector-triggered immunity (ETI) network > EDS1-PAD4/SAG101 signalling heterodimers
